Selenocompound metabolism - Zymomonas mobilis subsp. mobilis CP4 = NRRL B-14023
KEGG pathway zmi00450
Organism: Zymomonas mobilis subsp. mobilis CP4 = NRRL B-14023 (Prokaryotes > Bacteria > Alphaproteobacteria > Zymomonas)
Projected from a reference pathway through KEGG orthologs, so not all of it need apply to this organism.
Class: Metabolism > Metabolism of other amino acids

Reactions:
  L-Selenocysteine => L-Alanine + Hydrogen selenide. L-Selenocysteine + Reduced acceptor <=> Hydrogen selenide + L-Alanine + Acceptor (R03599, EC 4.4.1.16). Catalysed by cysteine desulfurase / selenocysteine lyase: ZCP4_0849.
  Selenate => Adenylyl selenate. ATP + Selenate <=> Diphosphate + Adenylyl selenate (R04929, EC 2.7.7.4). Catalysed by sulfate adenylyltransferase subunit 1: ZCP4_1213; sulfate adenylyltransferase subunit 2: ZCP4_1212.
  L-Selenocystathionine => Selenohomocysteine. L-Selenocystathionine + H2O <=> Selenohomocysteine + Ammonia + Pyruvate (R04941, EC 4.4.1.13). Catalysed by cysteine-S-conjugate beta-lyase: ZCP4_0937.
  Selenohomocysteine => L-Selenomethionine. Selenohomocysteine + 5-Methyltetrahydropteroyltri-L-glutamate <=> L-Selenomethionine + Tetrahydropteroyltri-L-glutamate (R09365, EC 2.1.1.13, 2.1.1.14). Catalysed by 5-methyltetrahydrofolate--homocysteine methyltransferase: ZCP4_1422, ZCP4_1423; 5-methyltetrahydropteroyltriglutamate--homocysteine methyltransferase: ZCP4_0319.
  L-Selenomethionine => Selenomethionyl-tRNA(Met). ATP + L-Selenomethionine + tRNA(Met) <=> AMP + Diphosphate + Selenomethionyl-tRNA(Met) (R04773, EC 6.1.1.10). Catalysed by methionyl-tRNA synthetase: ZCP4_0234.
  Selenite => Hydrogen selenide. Hydrogen selenide + 3 NADP+ + 3 H2O <=> Selenite + 3 NADPH + 5 H+ (R03596, EC 1.8.1.9). Catalysed by thioredoxin reductase (NADPH): ZCP4_0189.
  Methylselenic acid => Methaneselenol. 2 NADPH + 2 H+ + Methylselenic acid <=> 2 NADP+ + 2 H2O + Methaneselenol (R09372, EC 1.8.1.9). Catalysed by thioredoxin reductase (NADPH): ZCP4_0189.
